Organism: Psychrobacter sanguinis. Proteins placed by automatic annotation (unreviewed entries).

Sub-pathway: L-cysteine from L-serine
Step 1 of 2: serine O-acetyltransferase (EC 2.3.1.30). Genes: cysE (GB996_10965, A0A844M2V2)
  L-serine + acetyl-CoA = O-acetyl-L-serine + CoA [RHEA:24560]
Step 2 of 2: cysteine synthase (EC 2.5.1.47). Genes: cysM (GB996_01375, A0A844LY02)
  O-acetyl-L-serine + hydrogen sulfide = L-cysteine + acetate [RHEA:14829]

Pathway: L-cysteine biosynthesis (amino-acid biosynthesis) in Psychrobacter sanguinis.
